Phenylalanine, tyrosine and tryptophan biosynthesis in Lelliottia amnigena
Subsystem of Lelliottia_amnigena_S31_bc31__testmultiplegenomes_RAST_fbamodel_SEED_model (TheMEMOLab/SalmonMicrobialGenomeAtlas_SMGA), a genome-scale metabolic model of Lelliottia amnigena. It holds 17 reactions and 32 genes.
The model file names no subsystems; reactions are grouped by the subsystem or pathway that their identifiers have in BiGG, VMH, KEGG or MetaCyc, so a group may be only a fragment of its pathway.

1. ATP:shikimate 3-phosphotransferase, EC 2.7.1.71
   ATP + Shikimate → ADP + H+ + 3-phosphoshikimate  (cytosol_0)
   Genes: (Lelliottia_amnigena_S31_bc31__testmultiplegenomes.RAST.CDS.666 or Lelliottia_amnigena_S31_bc31__testmultiplegenomes.RAST.CDS.665) or Lelliottia_amnigena_S31_bc31__testmultiplegenomes.RAST.CDS.2799

2. Phosphoenolpyruvate 3 phosphoshikimate 5 O 1 carboxyvinyl transferase, EC 2.5.1.19
   Phosphoenolpyruvate + 3-phosphoshikimate ⇌ Phosphate + 5-O--1-Carboxyvinyl-3-phosphoshikimate  (cytosol_0)
   Genes: Lelliottia_amnigena_S31_bc31__testmultiplegenomes.RAST.CDS.6613 or (Lelliottia_amnigena_S31_bc31__testmultiplegenomes.RAST.CDS.5795 or Lelliottia_amnigena_S31_bc31__testmultiplegenomes.RAST.CDS.5796 or Lelliottia_amnigena_S31_bc31__testmultiplegenomes.RAST.CDS.5797)

3. 5 O 1 Carboxyvinyl 3 phosphoshikimate phosphate lyase chorismate forming, EC 4.2.3.5
   5-O--1-Carboxyvinyl-3-phosphoshikimate → Phosphate + Chorismate  (cytosol_0)
   Genes: Lelliottia_amnigena_S31_bc31__testmultiplegenomes.RAST.CDS.6918 or Lelliottia_amnigena_S31_bc31__testmultiplegenomes.RAST.CDS.6917

4. Chorismate pyruvate-lyase (amino-accepting), EC 4.1.3.27
   L-Glutamine + Chorismate → Pyruvate + L-Glutamate + H+ + Anthranilate  (cytosol_0)
   Genes: (Lelliottia_amnigena_S31_bc31__testmultiplegenomes.RAST.CDS.4498 or Lelliottia_amnigena_S31_bc31__testmultiplegenomes.RAST.CDS.4501 or Lelliottia_amnigena_S31_bc31__testmultiplegenomes.RAST.CDS.4502 or Lelliottia_amnigena_S31_bc31__testmultiplegenomes.RAST.CDS.4497 or Lelliottia_amnigena_S31_bc31__testmultiplegenomes.RAST.CDS.4499 or Lelliottia_amnigena_S31_bc31__testmultiplegenomes.RAST.CDS.4500) and Lelliottia_amnigena_S31_bc31__testmultiplegenomes.RAST.CDS.4496

5. N 5 Phospho D ribosylanthranilate pyrophosphate phosphoribosyl transferase, EC 2.4.2.18
   Anthranilate + PRPP → PPi + H+ + N-5-phosphoribosyl-anthranilate  (cytosol_0)
   Genes: Lelliottia_amnigena_S31_bc31__testmultiplegenomes.RAST.CDS.4496

6. Chorismate pyruvatemutase, EC 5.4.99.5
   Chorismate → Prephenate  (cytosol_0)
   Genes: (Lelliottia_amnigena_S31_bc31__testmultiplegenomes.RAST.CDS.6617 or Lelliottia_amnigena_S31_bc31__testmultiplegenomes.RAST.CDS.6616 or Lelliottia_amnigena_S31_bc31__testmultiplegenomes.RAST.CDS.6613) or (Lelliottia_amnigena_S31_bc31__testmultiplegenomes.RAST.CDS.6617 or Lelliottia_amnigena_S31_bc31__testmultiplegenomes.RAST.CDS.6616)

7. Prephenate:NAD+ oxidoreductase(decarboxylating), EC 1.3.1.12
   NAD + Prephenate → NADH + CO2 + p-hydroxyphenylpyruvate  (cytosol_0)
   Genes: Lelliottia_amnigena_S31_bc31__testmultiplegenomes.RAST.CDS.6613 or (Lelliottia_amnigena_S31_bc31__testmultiplegenomes.RAST.CDS.5797 or Lelliottia_amnigena_S31_bc31__testmultiplegenomes.RAST.CDS.5796 or Lelliottia_amnigena_S31_bc31__testmultiplegenomes.RAST.CDS.5795)

8. Prephenate:NADP+ oxidoreductase(decarboxylating), EC 1.3.1.13
   NADP + Prephenate → NADPH + CO2 + p-hydroxyphenylpyruvate  (cytosol_0)
   Genes: Lelliottia_amnigena_S31_bc31__testmultiplegenomes.RAST.CDS.6613

9. prephenate hydro lyase decarboxylating phenylpyruvate forming, EC 4.2.1.51, 4.2.1.91
   H+ + Prephenate → H2O + CO2 + Phenylpyruvate  (cytosol_0)
   Genes: (Lelliottia_amnigena_S31_bc31__testmultiplegenomes.RAST.CDS.6613 or Lelliottia_amnigena_S31_bc31__testmultiplegenomes.RAST.CDS.6616 or Lelliottia_amnigena_S31_bc31__testmultiplegenomes.RAST.CDS.6617) or (Lelliottia_amnigena_S31_bc31__testmultiplegenomes.RAST.CDS.6617 or Lelliottia_amnigena_S31_bc31__testmultiplegenomes.RAST.CDS.6616)

10. chorismate pyruvate lyase amino accepting anthranilate forming, EC 4.1.3.27
   NH3 + Chorismate → H2O + Pyruvate + H+ + Anthranilate  (cytosol_0)
   Genes: (Lelliottia_amnigena_S31_bc31__testmultiplegenomes.RAST.CDS.4497 or Lelliottia_amnigena_S31_bc31__testmultiplegenomes.RAST.CDS.4499 or Lelliottia_amnigena_S31_bc31__testmultiplegenomes.RAST.CDS.4500 or Lelliottia_amnigena_S31_bc31__testmultiplegenomes.RAST.CDS.4498 or Lelliottia_amnigena_S31_bc31__testmultiplegenomes.RAST.CDS.4502 or Lelliottia_amnigena_S31_bc31__testmultiplegenomes.RAST.CDS.4501) and Lelliottia_amnigena_S31_bc31__testmultiplegenomes.RAST.CDS.4496

11. Shikimate pyrroloquinoline quinone 3 oxidoreductase, EC 1.1.5.8, 1.1.99.25
   Pyrroloquinoline-quinone + Shikimate ⇌ PQQH2 + 3-Dehydroshikimate  (cytosol_0)
   Genes: Lelliottia_amnigena_S31_bc31__testmultiplegenomes.RAST.CDS.5096 or Lelliottia_amnigena_S31_bc31__testmultiplegenomes.RAST.CDS.5097 or Lelliottia_amnigena_S31_bc31__testmultiplegenomes.RAST.CDS.5094 or Lelliottia_amnigena_S31_bc31__testmultiplegenomes.RAST.CDS.5095 or Lelliottia_amnigena_S31_bc31__testmultiplegenomes.RAST.CDS.5093

12. Shikimate NADP plus 3 oxidoreductase, EC 1.1.1.25, 1.1.1.282
   NADP + Shikimate ⇌ NADPH + H+ + 3-Dehydroshikimate  (cytosol_0)
   Genes: Lelliottia_amnigena_S31_bc31__testmultiplegenomes.RAST.CDS.2919 or Lelliottia_amnigena_S31_bc31__testmultiplegenomes.RAST.CDS.2921 or Lelliottia_amnigena_S31_bc31__testmultiplegenomes.RAST.CDS.2920

13. Phosphoenolpyruvate D erythrose 4 phosphate C 1 carboxyvinyltransferase phosphate hydrolysing 2 carboxy 2 oxoethyl forming, EC 2.5.1.54, 4.1.2.15
   H2O + Phosphoenolpyruvate + D-Erythrose4-phosphate → Phosphate + DAHP  (cytosol_0)
   Genes: Lelliottia_amnigena_S31_bc31__testmultiplegenomes.RAST.CDS.6612 or Lelliottia_amnigena_S31_bc31__testmultiplegenomes.RAST.CDS.6611 or Lelliottia_amnigena_S31_bc31__testmultiplegenomes.RAST.CDS.4036 or Lelliottia_amnigena_S31_bc31__testmultiplegenomes.RAST.CDS.4037

14. 2 Dehydro 3 deoxy D arabino heptonate 7 phosphate phosphate lyase cyclyzing, EC 4.2.3.4
   DAHP → Phosphate + 5-Dehydroquinate  (cytosol_0)
   Genes: Lelliottia_amnigena_S31_bc31__testmultiplegenomes.RAST.CDS.2800

15. 3-Dehydroquinate hydro-lyase, EC 4.2.1.10
   5-Dehydroquinate → H2O + 3-Dehydroshikimate  (cytosol_0)
   Genes: Lelliottia_amnigena_S31_bc31__testmultiplegenomes.RAST.CDS.2958

16. Quinate pyrroloquinoline quinone 3 oxidoreductase, EC 1.1.5.8, 1.1.99.25
   Pyrroloquinoline-quinone + Quinate → 5-Dehydroquinate + PQQH2  (cytosol_0)
   Genes: Lelliottia_amnigena_S31_bc31__testmultiplegenomes.RAST.CDS.5095 or Lelliottia_amnigena_S31_bc31__testmultiplegenomes.RAST.CDS.5093 or Lelliottia_amnigena_S31_bc31__testmultiplegenomes.RAST.CDS.5096 or Lelliottia_amnigena_S31_bc31__testmultiplegenomes.RAST.CDS.5097 or Lelliottia_amnigena_S31_bc31__testmultiplegenomes.RAST.CDS.5094

17. L-arogenate:NAD+ oxidoreductase, EC 1.3.1.43, 1.3.1.79
   NAD + Pretyrosine → NADH + CO2 + L-Tyrosine  (cytosol_0)
   Genes: Lelliottia_amnigena_S31_bc31__testmultiplegenomes.RAST.CDS.6613

Genes: Lelliottia_amnigena_S31_bc31__testmultiplegenomes.RAST.CDS.666, Lelliottia_amnigena_S31_bc31__testmultiplegenomes.RAST.CDS.665, Lelliottia_amnigena_S31_bc31__testmultiplegenomes.RAST.CDS.2799, Lelliottia_amnigena_S31_bc31__testmultiplegenomes.RAST.CDS.6613, Lelliottia_amnigena_S31_bc31__testmultiplegenomes.RAST.CDS.5797, Lelliottia_amnigena_S31_bc31__testmultiplegenomes.RAST.CDS.5796, Lelliottia_amnigena_S31_bc31__testmultiplegenomes.RAST.CDS.5795, Lelliottia_amnigena_S31_bc31__testmultiplegenomes.RAST.CDS.2800, Lelliottia_amnigena_S31_bc31__testmultiplegenomes.RAST.CDS.4498, Lelliottia_amnigena_S31_bc31__testmultiplegenomes.RAST.CDS.4501, Lelliottia_amnigena_S31_bc31__testmultiplegenomes.RAST.CDS.4502, Lelliottia_amnigena_S31_bc31__testmultiplegenomes.RAST.CDS.4497, Lelliottia_amnigena_S31_bc31__testmultiplegenomes.RAST.CDS.4499, Lelliottia_amnigena_S31_bc31__testmultiplegenomes.RAST.CDS.4500, Lelliottia_amnigena_S31_bc31__testmultiplegenomes.RAST.CDS.4496, Lelliottia_amnigena_S31_bc31__testmultiplegenomes.RAST.CDS.5096, Lelliottia_amnigena_S31_bc31__testmultiplegenomes.RAST.CDS.5097, Lelliottia_amnigena_S31_bc31__testmultiplegenomes.RAST.CDS.5094, Lelliottia_amnigena_S31_bc31__testmultiplegenomes.RAST.CDS.5095, Lelliottia_amnigena_S31_bc31__testmultiplegenomes.RAST.CDS.5093, Lelliottia_amnigena_S31_bc31__testmultiplegenomes.RAST.CDS.6617, Lelliottia_amnigena_S31_bc31__testmultiplegenomes.RAST.CDS.6616, Lelliottia_amnigena_S31_bc31__testmultiplegenomes.RAST.CDS.2919, Lelliottia_amnigena_S31_bc31__testmultiplegenomes.RAST.CDS.2921, Lelliottia_amnigena_S31_bc31__testmultiplegenomes.RAST.CDS.2920, Lelliottia_amnigena_S31_bc31__testmultiplegenomes.RAST.CDS.6918, Lelliottia_amnigena_S31_bc31__testmultiplegenomes.RAST.CDS.6917, Lelliottia_amnigena_S31_bc31__testmultiplegenomes.RAST.CDS.2958, Lelliottia_amnigena_S31_bc31__testmultiplegenomes.RAST.CDS.6612, Lelliottia_amnigena_S31_bc31__testmultiplegenomes.RAST.CDS.6611, Lelliottia_amnigena_S31_bc31__testmultiplegenomes.RAST.CDS.4036, Lelliottia_amnigena_S31_bc31__testmultiplegenomes.RAST.CDS.4037